Organism: Eragrostis curvula
Source: MapMan bin assignment (PLAZA 5.0)

Genes assigned to this bin (4):
EJB05_30470, EJB05_30472, EJB05_33873, EJB05_30471

MapMan bin: Protein homeostasis > ubiquitin-proteasome system > ubiquitin-fold protein conjugation > Cullin-based ubiquitylation complexes > SKP1-CUL1-FBX (SCF) E3 ubiquitin ligase complexes > scaffold component CUL1/CUL2
Identifier: 19.2.2.8.1.1
Parent bin: Protein homeostasis > ubiquitin-proteasome system > ubiquitin-fold protein conjugation > Cullin-based ubiquitylation complexes > SKP1-CUL1-FBX (SCF) E3 ubiquitin ligase complexes
